Riboflavin biosynthesis in Gibbsiella quercinecans

Class: Cofactor biosynthesis. Proteins placed by automatic annotation (unreviewed entries).

Sub-pathway: 2-hydroxy-3-oxobutyl phosphate from D-ribulose 5-phosphate
Step 1 of 1: 3,4-dihydroxy-2-butanone-4-phosphate synthase (EC 4.1.99.12). Genes: ribB (AWC35_15270, A0A250B2W8)
  D-ribulose 5-phosphate = (2S)-2-hydroxy-3-oxobutyl phosphate + formate + H(+) [RHEA:18457]

Sub-pathway: 5-amino-6-(D-ribitylamino)uracil from GTP
Step 1 of 4: GTP cyclohydrolase II (EC 3.5.4.25). Genes: ribA (AWC35_24380, A0A250B7T7)
  GTP + 4 H2O = 2,5-diamino-6-hydroxy-4-(5-phosphoribosylamino)-pyrimidine + formate + 2 phosphate + 3 H(+) [RHEA:23704]
Step 2 of 4: diaminohydroxyphosphoribosylaminopyrimidine deaminase (EC 3.5.4.26); 5-amino-6-(5-phosphoribosylamino)uracil reductase (EC 1.1.1.193). Genes: ribD (AWC35_06500, A0A250AYT5)
  2,5-diamino-6-hydroxy-4-(5-phosphoribosylamino)-pyrimidine + H2O + H(+) = 5-amino-6-(5-phospho-D-ribosylamino)uracil + NH4(+) [RHEA:21868]
  5-amino-6-(5-phospho-D-ribitylamino)uracil + NADP(+) = 5-amino-6-(5-phospho-D-ribosylamino)uracil + NADPH + H(+) [RHEA:17845]

Sub-pathway: riboflavin from 2-hydroxy-3-oxobutyl phosphate and 5-amino-6-(D-ribitylamino)uracil
Step 1 of 2: 6,7-dimethyl-8-ribityllumazine synthase (EC 2.5.1.78). Genes: ribH (AWC35_06495, A0A250AYH3)
  (2S)-2-hydroxy-3-oxobutyl phosphate + 5-amino-6-(D-ribitylamino)uracil = 6,7-dimethyl-8-(1-D-ribityl)lumazine + phosphate + 2 H2O + H(+) [RHEA:26152]
Step 2 of 2: riboflavin synthase (EC 2.5.1.9). Genes: AWC35_23200 (A0A250B7E1)
  2 6,7-dimethyl-8-(1-D-ribityl)lumazine + H(+) = 5-amino-6-(D-ribitylamino)uracil + riboflavin [RHEA:20772]
